L-lysine biosynthesis via DAP pathway in Sunxiuqinia dokdonensis

Class: Amino-acid biosynthesis. Proteins placed by automatic annotation (unreviewed entries).

Sub-pathway: (S)-tetrahydrodipicolinate from L-aspartate
Step 1 of 4: aspartate kinase (EC 2.7.2.4). Genes: NC99_21920 (A0A0L8VA38), NC99_10390 (A0A0L8VD72)
  L-aspartate + ATP = 4-phospho-L-aspartate + ADP [RHEA:23776]
Step 1 of 4: aspartate kinase (EC 2.7.2.4); homoserine dehydrogenase (EC 1.1.1.3). Genes: NC99_29450 (A0A0L8V709)
  L-aspartate + ATP = 4-phospho-L-aspartate + ADP [RHEA:23776]
  L-homoserine + NADP(+) = L-aspartate 4-semialdehyde + NADPH + H(+) [RHEA:15761]
  L-homoserine + NAD(+) = L-aspartate 4-semialdehyde + NADH + H(+) [RHEA:15757]
Step 2 of 4: aspartate-semialdehyde dehydrogenase (EC 1.2.1.11). Genes: asd (NC99_21790, A0A0L8V9D5)
  L-aspartate 4-semialdehyde + phosphate + NADP(+) = 4-phospho-L-aspartate + NADPH + H(+) [RHEA:24284]
Step 3 of 4: 4-hydroxy-tetrahydrodipicolinate synthase (EC 4.3.3.7). Genes: dapA (NC99_44170, A0A0L8V2Z4)
  L-aspartate 4-semialdehyde + pyruvate = (2S,4S)-4-hydroxy-2,3,4,5-tetrahydrodipicolinate + H2O + H(+) [RHEA:34171]
Step 4 of 4: 4-hydroxy-tetrahydrodipicolinate reductase (EC 1.17.1.8). Genes: dapB (NC99_15110, A0A0L8VB88)
  (S)-2,3,4,5-tetrahydrodipicolinate + NAD(+) + H2O = (2S,4S)-4-hydroxy-2,3,4,5-tetrahydrodipicolinate + NADH + H(+) [RHEA:35323]
  (S)-2,3,4,5-tetrahydrodipicolinate + NADP(+) + H2O = (2S,4S)-4-hydroxy-2,3,4,5-tetrahydrodipicolinate + NADPH + H(+) [RHEA:35331]

Sub-pathway: LL-2,6-diaminopimelate from (S)-tetrahydrodipicolinate (aminotransferase route)
Step 1 of 1: LL-diaminopimelate aminotransferase (EC 2.6.1.83). Genes: dapL (NC99_26690, A0A0L8V7L6)
  (2S,6S)-2,6-diaminopimelate + 2-oxoglutarate = (S)-2,3,4,5-tetrahydrodipicolinate + L-glutamate + H2O + H(+) [RHEA:23988]

Sub-pathway: DL-2,6-diaminopimelate from LL-2,6-diaminopimelate
Step 1 of 1: diaminopimelate epimerase (EC 5.1.1.7). Genes: dapF (NC99_37460, A0A0L8V5H2)
  (2S,6S)-2,6-diaminopimelate = meso-2,6-diaminopimelate [RHEA:15393]

Sub-pathway: L-lysine from DL-2,6-diaminopimelate
Step 1 of 1: diaminopimelate decarboxylase (EC 4.1.1.20). Genes: lysA (NC99_37470, A0A0L8V528)
  meso-2,6-diaminopimelate + H(+) = L-lysine + CO2 [RHEA:15101]
